Vitamin B6 metabolism - Bucephala clangula (common goldeneye)
KEGG pathway bcla00750
Organism: Bucephala clangula (common goldeneye) (Eukaryotes > Animals > Birds > Anseriformes)
Derived from the reference map by orthology, which does not show that the pathway is active here.
Only part of this genome's gene assignments is listed here.
Class: Metabolism > Metabolism of cofactors and vitamins

## Reactions
Pyridoxal => 4-Pyridoxate. Pyridoxal + Oxygen + H2O <=> 4-Pyridoxate + Hydrogen peroxide (R01709, EC 1.2.3.1). Catalysed by aldehyde oxidase: AOX1 (308445438).
